A KEGG organism pathway
Organism: Methanocella conradii (Prokaryotes > Archaea > Methanobacteriota > Methanocella)
Derived from the reference map by orthology, which does not show that the pathway is active here.

Genes
* rps2p (Mtc_2281): SSU ribosomal protein S2P [K02967]
* rps3p (Mtc_1328): SSU ribosomal protein S3P [K02982]
* rps4p (Mtc_1532): SSU ribosomal protein S4P [K02986]
* rps5p (Mtc_1343): SSU ribosomal protein S5P [K02988]
* rps7p (Mtc_2151): SSU ribosomal protein S7P [K02992]
* rps8p (Mtc_1338): SSU ribosomal protein S8P [K02994]
* rps9p (Mtc_2277): SSU ribosomal protein S9P [K02996]
* rps10p (Mtc_2154): SSU ribosomal protein S10P [K02946]
* rps11p (Mtc_1533): SSU ribosomal protein S11P [K02948]
* rps12p (Mtc_2150): SSU ribosomal protein S12P [K02950]
* rps13p (Mtc_1531): SSU ribosomal protein S13P [K02952]
* rps14p (Mtc_1337): SSU ribosomal protein S14P [K02954]
* rps15p (Mtc_1948): SSU ribosomal protein S15P [K02956]
* rps17p (Mtc_1332): SSU ribosomal protein S17P [K02961]
* rps19p (Mtc_1326): SSU ribosomal protein S19P [K02965]
* rps3ae (Mtc_2188): SSU ribosomal protein S3AE [K02984]
* rps4e (Mtc_1335): SSU ribosomal protein S4E [K02987]
* rps6e (Mtc_1366): SSU ribosomal protein S6E [K02991]
* rps8e (Mtc_2264): SSU ribosomal protein S8E [K02995]
* rps17e (Mtc_0465): Ribosomal protein S17E [K02962]
* rps19e (Mtc_0434): Ribosomal protein S19E (S16A) [K02966]
* rps24e (Mtc_0178): Ribosomal protein S24E [K02974]
* rps27e (Mtc_1024): Ribosomal protein S27E [K02978]
* rps27ae (Mtc_0177): Ribosomal protein S27AE [K02977]
* rps28e (Mtc_1911): SSU ribosomal protein S28E [K02979]
* rpl1p (Mtc_1421): LSU ribosomal protein L1P [K02863]
* rpl2p (Mtc_1325): LSU ribosomal protein L2P [K02886]
* rpl3p (Mtc_1322): LSU ribosomal protein L3P [K02906]
* rpl5p (Mtc_1336): LSU ribosomal protein L5P [K02931]
* rpl6p (Mtc_1339): LSU ribosomal protein L6P [K02933]
* rplP0 (Mtc_1420): LSU ribosomal protein L10P [K02864]
* rpl11p (Mtc_1422): LSU ribosomal protein L11P [K02867]
* rpl12p (Mtc_1419): LSU ribosomal protein L12AE [K02869]
* rpl13p (Mtc_2276): LSU ribosomal protein L13P [K02871]
* rpl14p (Mtc_1333): LSU ribosomal protein L14P [K02874]
* rpl15p (Mtc_1345): LSU ribosomal protein L15P [K02876]
* rpl18p (Mtc_1342): LSU ribosomal protein L18P [K02881]
* rpl22p (Mtc_1327): LSU ribosomal protein L22P [K02890]
* rpl23p (Mtc_1324): LSU ribosomal protein L23P [K02892]
* rpl24p (Mtc_1334): LSU ribosomal protein L24P [K02895]
* rpl29p (Mtc_1329): LSU ribosomal protein L29P [K02904]
* rpl30p (Mtc_1344): LSU ribosomal protein L30P [K02907]
* rpl4p (Mtc_1323): LSU ribosomal protein L4P [K02930]
* rpl7ae (Mtc_1910): LSU ribosomal protein L7AE [K02936]
* rpl10e (Mtc_0068): LSU ribosomal protein L10AE [K02866]
* rpl15e (Mtc_0349): 50S Ribosomal protein L15E [K02877]
* rpl18e (Mtc_2275): LSU ribosomal protein L18AE [K02883]
* rpl19e (Mtc_1341): LSU ribosomal protein L19E [K02885]
* rpl21e (Mtc_2248): LSU ribosomal protein L21E [K02889]
* rpl24e (Mtc_1912): LSU ribosomal protein L24E [K02896]
* rpl30e (Mtc_2148): LSU ribosomal protein L30E [K02908]
* rpl31e (Mtc_0438): Ribosomal protein L31E [K02910]
* rpl32e (Mtc_1340): 50S ribosomal protein L32e [K02912]
* rpl37e (Mtc_2341): LSU ribosomal protein L37E [K02922]
* rpl37ae (Mtc_0864): ribosomal protein L37AE [K02921]
* rpl39e (Mtc_0437): Ribosomal protein L39E [K02924]
* rpl40e (Mtc_2014): LSU ribosomal protein L40E [K02927]
* rpl44e (Mtc_1023): Ribosomal protein L44E [K02929]
* rplX (Mtc_0440): Ribosomal protein LX [K02944]
* Mtc_r1: 16S ribosomal RNA [K01977]
* Mtc_r6: 16S ribosomal RNA [K01977]
* Mtc_r5: 23S ribosomal RNA [K01980]
* Mtc_r2: 23S ribosomal RNA [K01980]
* Mtc_r4: 5S ribosomal RNA [K01985]
* Mtc_r3: 5S ribosomal RNA [K01985]

This pathway is Ribosome - Methanocella conradii.
KEGG pathway mez03010
Class: Genetic Information Processing > Translation
